A KEGG organism pathway
Organism: Saprolegnia parasitica (Eukaryotes > Protists > Stramenopiles > Oomycetes)
Genes are placed on KEGG's reference pathway by orthology. The organism may not use every step.

Reactions
* L-Tyrosine => L-Tyrosyl-tRNA(Tyr). ATP + L-Tyrosine + tRNA(Tyr) <=> AMP + Diphosphate + L-Tyrosyl-tRNA(Tyr) (R02918, EC 6.1.1.1). Catalysed by tyrosyl-tRNA synthetase: SPRG_00938, SPRG_10392.
* L-Alanine => L-Alanyl-tRNA. ATP + L-Alanine + tRNA(Ala) <=> AMP + Diphosphate + L-Alanyl-tRNA (R03038, EC 6.1.1.7). Catalysed by alanyl-tRNA synthetase: SPRG_08221.
* L-Arginine => L-Arginyl-tRNA(Arg). ATP + L-Arginine + tRNA(Arg) <=> AMP + Diphosphate + L-Arginyl-tRNA(Arg) (R03646, EC 6.1.1.19). Catalysed by arginyl-tRNA synthetase: SPRG_07509, SPRG_11591.
* L-Asparagine => L-Asparaginyl-tRNA(Asn). ATP + L-Asparagine + tRNA(Asn) <=> AMP + Diphosphate + L-Asparaginyl-tRNA(Asn) (R03648, EC 6.1.1.22). Catalysed by asparaginyl-tRNA synthetase: SPRG_04537, SPRG_19995.
* L-Asparaginyl-tRNA(Asn) => L-Aspartyl-tRNA(Asn). L-Asparaginyl-tRNA(Asn) + L-Glutamate + Orthophosphate + ADP <=> L-Aspartyl-tRNA(Asn) + L-Glutamine + ATP + H2O (R04212, EC 6.3.5.6). Catalysed by aspartyl-tRNA(Asn)/glutamyl-tRNA(Gln) amidotransferase subunit A: SPRG_01639; aspartyl-tRNA(Asn)/glutamyl-tRNA(Gln) amidotransferase subunit B: SPRG_00387.
* L-Cysteine => L-Cysteinyl-tRNA(Cys). ATP + L-Cysteine + tRNA(Cys) <=> AMP + Diphosphate + L-Cysteinyl-tRNA(Cys) (R03650, EC 6.1.1.16). Catalysed by cysteinyl-tRNA synthetase: SPRG_06120, SPRG_14346.
* L-Glutamine => Glutaminyl-tRNA. ATP + L-Glutamine + tRNA(Gln) <=> AMP + Diphosphate + Glutaminyl-tRNA (R03652, EC 6.1.1.18). Catalysed by glutaminyl-tRNA synthetase: SPRG_04400.
* Glutaminyl-tRNA => L-Glutamyl-tRNA(Gln). Glutaminyl-tRNA + L-Glutamate + Orthophosphate + ADP <=> L-Glutamyl-tRNA(Gln) + L-Glutamine + ATP + H2O (R03905, EC 6.3.5.7). Catalysed by aspartyl-tRNA(Asn)/glutamyl-tRNA(Gln) amidotransferase subunit A: SPRG_01639; aspartyl-tRNA(Asn)/glutamyl-tRNA(Gln) amidotransferase subunit B: SPRG_00387.
* Glycine => Glycyl-tRNA(Gly). ATP + Glycine + tRNA(Gly) <=> AMP + Diphosphate + Glycyl-tRNA(Gly) (R03654, EC 6.1.1.14). Catalysed by glycyl-tRNA synthetase: SPRG_21105.
* L-Histidine => L-Histidyl-tRNA(His). ATP + L-Histidine + tRNA(His) <=> AMP + Diphosphate + L-Histidyl-tRNA(His) (R03655, EC 6.1.1.21). Catalysed by histidyl-tRNA synthetase: SPRG_08065.
* L-Isoleucine => L-Isoleucyl-tRNA(Ile). ATP + L-Isoleucine + tRNA(Ile) <=> AMP + Diphosphate + L-Isoleucyl-tRNA(Ile) (R03656, EC 6.1.1.5). Catalysed by isoleucyl-tRNA synthetase: SPRG_01786.
* L-Leucine => L-Leucyl-tRNA. ATP + L-Leucine + tRNA(Leu) <=> AMP + Diphosphate + L-Leucyl-tRNA (R03657, EC 6.1.1.4). Catalysed by leucyl-tRNA synthetase: SPRG_09829.
* L-Lysine => L-Lysyl-tRNA. ATP + L-Lysine + tRNA(Lys) <=> AMP + Diphosphate + L-Lysyl-tRNA (R03658, EC 6.1.1.6). Catalysed by lysyl-tRNA synthetase, class II: SPRG_01764, SPRG_09468.
* L-Methionine => L-Methionyl-tRNA. ATP + L-Methionine + tRNA(Met) <=> AMP + Diphosphate + L-Methionyl-tRNA (R03659, EC 6.1.1.10). Catalysed by methionyl-tRNA synthetase: SPRG_01414, SPRG_09140.
* L-Methionyl-tRNA + 10-Formyltetrahydrofolate <=> Tetrahydrofolate + N-Formylmethionyl-tRNA (R03940, EC 2.1.2.9). Catalysed by methionyl-tRNA formyltransferase: SPRG_00110.
* L-Phenylalanine => L-Phenylalanyl-tRNA(Phe). ATP + L-Phenylalanine + tRNA(Phe) <=> AMP + Diphosphate + L-Phenylalanyl-tRNA(Phe) (R03660, EC 6.1.1.20). Catalysed by phenylalanyl-tRNA synthetase alpha chain: SPRG_11603, SPRG_12754; phenylalanyl-tRNA synthetase beta chain: SPRG_07395.
* L-Proline => L-Prolyl-tRNA(Pro). ATP + L-Proline + tRNA(Pro) <=> AMP + Diphosphate + L-Prolyl-tRNA(Pro) (R03661, EC 6.1.1.15). Catalysed by prolyl-tRNA synthetase: SPRG_06995.
* L-Serine => L-Seryl-tRNA(Ser). ATP + L-Serine + tRNA(Ser) <=> AMP + Diphosphate + L-Seryl-tRNA(Ser) (R03662, EC 6.1.1.11). Catalysed by seryl-tRNA synthetase: SPRG_01019, SPRG_12634.
* L-Threonine => L-Threonyl-tRNA(Thr). ATP + L-Threonine + tRNA(Thr) <=> AMP + Diphosphate + L-Threonyl-tRNA(Thr) (R03663, EC 6.1.1.3). Catalysed by threonyl-tRNA synthetase: SPRG_02215, SPRG_12877, SPRG_15995.
* L-Tryptophan => L-Tryptophanyl-tRNA(Trp). ATP + L-Tryptophan + tRNA(Trp) <=> AMP + Diphosphate + L-Tryptophanyl-tRNA(Trp) (R03664, EC 6.1.1.2). Catalysed by tryptophanyl-tRNA synthetase: SPRG_05010, SPRG_13383.
* L-Valine => L-Valyl-tRNA(Val). ATP + L-Valine + tRNA(Val) <=> AMP + Diphosphate + L-Valyl-tRNA(Val) (R03665, EC 6.1.1.9). Catalysed by valyl-tRNA synthetase: SPRG_03237, SPRG_22194.
* L-Aspartate => L-Aspartyl-tRNA(Asp). tRNA(Asp) + L-Aspartate + ATP <=> L-Aspartyl-tRNA(Asp) + Diphosphate + AMP (R05577, EC 6.1.1.12). Catalysed by aspartyl-tRNA synthetase: SPRG_02540; aspartyl-tRNA synthetase: SPRG_05013.
* L-Glutamate => L-Glutamyl-tRNA(Glu). tRNA(Glu) + L-Glutamate + ATP <=> L-Glutamyl-tRNA(Glu) + Diphosphate + AMP (R05578, EC 6.1.1.17). Catalysed by glutamyl-tRNA synthetase: SPRG_02708, SPRG_19636.
* L-Serine => L-Seryl-tRNA(Sec). ATP + L-Serine + tRNA(Sec) <=> AMP + Diphosphate + L-Seryl-tRNA(Sec) (R08218, EC 6.1.1.11). Catalysed by seryl-tRNA synthetase: SPRG_01019, SPRG_12634.
* L-Seryl-tRNA(Sec) => O-Phosphoseryl-tRNA(Sec). L-Seryl-tRNA(Sec) + ATP <=> O-Phosphoseryl-tRNA(Sec) + ADP (R08223, EC 2.7.1.164). Catalysed by O-phosphoseryl-tRNA(Sec) kinase: SPRG_22201.
* O-Phosphoseryl-tRNA(Sec) => L-Selenocysteinyl-tRNA(Sec). O-Phosphoseryl-tRNA(Sec) + Selenophosphoric acid + H2O <=> L-Selenocysteinyl-tRNA(Sec) + 2 Orthophosphate (R08224, EC 2.9.1.2). Catalysed by O-phospho-L-seryl-tRNASec:L-selenocysteinyl-tRNA synthase: SPRG_03891.

The pathway described above: Aminoacyl-tRNA biosynthesis - Saprolegnia parasitica
KEGG pathway spar00970
Class: Genetic Information Processing > Translation
